Protein biosynthesis > ribosome biogenesis > large ribosomal subunit (LSU) > LSU proteome > component RPL35a
Sorghum bicolor, MapMan bin assignment (PLAZA 5.0)

Identifier: 17.1.2.1.36
Parent bin: Protein biosynthesis > ribosome biogenesis > large ribosomal subunit (LSU) > LSU proteome

Genes assigned to this bin (4):
- LOC8055565 (60S ribosomal protein L35a-1)
- LOC8065446 (60S ribosomal protein L35a-1)
- LOC8081956 (60S ribosomal protein L35a-1)
- LOC8063563 (60S ribosomal protein L35a-1)
